Organism: Cucumis sativus L.
Source: MapMan bin assignment (PLAZA 5.0)

N-degron pathways (26):
CsaV3_3G031050 CsaV3_1G011930 CsaV3_1G001670 CsaV3_3G032450 CsaV3_7G025900 CsaV3_3G044300 CsaV3_7G008470 CsaV3_3G034880 CsaV3_3G028500 CsaV3_4G025180 CsaV3_3G041620 CsaV3_1G008320 CsaV3_5G040450 CsaV3_6G015320 CsaV3_3G039290 CsaV3_6G001760 CsaV3_3G015120 CsaV3_4G012050 CsaV3_6G044660 CsaV3_1G042830 CsaV3_5G002660 CsaV3_1G003120 CsaV3_4G032080 CsaV3_4G032060 CsaV3_5G006500
CsaV3_3G008830

Conjugation (346):
CsaV3_5G037040, CsaV3_6G013890, CsaV3_3G009200, CsaV3_5G032450, CsaV3_2G016590, CsaV3_3G026310, CsaV3_4G023310, CsaV3_6G002290, CsaV3_1G033060, CsaV3_2G029950, CsaV3_5G006070, CsaV3_1G006940, CsaV3_5G014460, CsaV3_7G031650, CsaV3_1G009120, CsaV3_1G008380, CsaV3_5G026990, CsaV3_1G040790, CsaV3_1G001880, CsaV3_6G040650, CsaV3_6G036880, CsaV3_UNG159170, CsaV3_7G032060, CsaV3_2G016050, CsaV3_3G014450,
CsaV3_4G033350, CsaV3_6G036470, CsaV3_3G035510, CsaV3_3G026820, CsaV3_6G043740, CsaV3_5G000720, CsaV3_2G026530, CsaV3_3G004860, CsaV3_6G037650, CsaV3_3G041550, CsaV3_3G036630, CsaV3_3G035750, CsaV3_3G047860, CsaV3_3G021820, CsaV3_2G024370, CsaV3_3G043010, CsaV3_2G010130, CsaV3_6G045190, CsaV3_6G038570, CsaV3_1G046510, CsaV3_3G015120, CsaV3_6G041160, CsaV3_5G024810, CsaV3_5G028180, CsaV3_3G019890,
CsaV3_4G024180, CsaV3_2G007600, CsaV3_4G009650, CsaV3_5G008220, CsaV3_2G012890, CsaV3_1G032400, CsaV3_5G036060, CsaV3_6G031420, CsaV3_1G033990, CsaV3_6G022150, CsaV3_3G047780, CsaV3_2G030130, CsaV3_3G000640, CsaV3_5G001920, CsaV3_5G034690, CsaV3_3G013600, CsaV3_1G000330, CsaV3_2G035620, CsaV3_5G010310, CsaV3_3G028460, CsaV3_3G039810, CsaV3_7G022990, CsaV3_3G047110, CsaV3_1G038610, CsaV3_7G023260,
CsaV3_3G012200, CsaV3_5G002600, CsaV3_3G029930, CsaV3_6G042590, CsaV3_5G036650, CsaV3_1G008570, CsaV3_1G045940, CsaV3_6G002140, CsaV3_4G034690, CsaV3_6G034230, CsaV3_7G028860, CsaV3_1G041850, CsaV3_1G036400, CsaV3_6G051850, CsaV3_3G017700, CsaV3_6G042460, CsaV3_3G037700, CsaV3_4G028200, CsaV3_3G018440, CsaV3_7G022150, CsaV3_1G046530, CsaV3_4G009030, CsaV3_5G030420, CsaV3_7G007060, CsaV3_4G023460,
CsaV3_3G012040, CsaV3_3G049040, CsaV3_4G035200, CsaV3_3G047620, CsaV3_3G030120, CsaV3_4G008450, CsaV3_6G042520, CsaV3_1G010110, CsaV3_4G001190, CsaV3_4G023570, CsaV3_3G003540, CsaV3_1G037020, CsaV3_2G003050, CsaV3_1G012230, CsaV3_1G043840, CsaV3_6G013580, CsaV3_6G013200, CsaV3_6G048090, CsaV3_3G008780, CsaV3_5G031720, CsaV3_4G027900, CsaV3_5G037320, CsaV3_1G001800, CsaV3_3G021120, CsaV3_6G043750,
CsaV3_1G007470, CsaV3_7G001260, CsaV3_6G006500, CsaV3_7G007040, CsaV3_1G009770, CsaV3_1G008330, CsaV3_6G037710, CsaV3_6G017300, CsaV3_2G025400, CsaV3_4G007810, CsaV3_4G024910, CsaV3_6G021600, CsaV3_1G022880, CsaV3_1G038740, CsaV3_3G001870, CsaV3_4G008910, CsaV3_3G010590, CsaV3_4G000070, CsaV3_3G015970, CsaV3_4G029140, CsaV3_3G010030, CsaV3_6G016680, CsaV3_3G042930, CsaV3_5G002160, CsaV3_2G016470,
CsaV3_6G005650, CsaV3_3G049060, CsaV3_2G007900, CsaV3_6G049240, CsaV3_3G038130, CsaV3_6G005910, CsaV3_6G015370, CsaV3_3G010160, CsaV3_1G001670, CsaV3_3G010450, CsaV3_1G043860, CsaV3_1G029480, CsaV3_4G027440, CsaV3_5G020690, CsaV3_7G033910, CsaV3_5G038750, CsaV3_1G008240, CsaV3_1G019500, CsaV3_2G028370, CsaV3_3G034750, CsaV3_2G016950, CsaV3_6G016960, CsaV3_6G045220, CsaV3_7G000960, CsaV3_1G034080,
CsaV3_5G033570, CsaV3_1G014010, CsaV3_7G023870, CsaV3_4G027290, CsaV3_2G032490, CsaV3_1G013000, CsaV3_7G022700, CsaV3_1G004650, CsaV3_3G006660, CsaV3_2G025150, CsaV3_3G033360, CsaV3_3G030970, CsaV3_4G006580, CsaV3_1G033840, CsaV3_5G032680, CsaV3_4G008040, CsaV3_1G029490, CsaV3_6G018970, CsaV3_5G014750, CsaV3_2G010640, CsaV3_6G005440, CsaV3_3G013920, CsaV3_7G023880, CsaV3_5G028480, CsaV3_4G005650,
CsaV3_1G005240, CsaV3_2G016510, CsaV3_6G038860, CsaV3_5G028100, CsaV3_6G036820, CsaV3_5G002660, CsaV3_4G011970, CsaV3_2G018140, CsaV3_6G041810, CsaV3_2G029930, CsaV3_6G015450, CsaV3_5G032780, CsaV3_6G015970, CsaV3_6G050040, CsaV3_5G032430, CsaV3_1G008320, CsaV3_2G014450, CsaV3_6G012970, CsaV3_6G023850, CsaV3_6G048470, CsaV3_5G001180, CsaV3_6G013770, CsaV3_6G049750, CsaV3_2G016460, CsaV3_7G004390,
CsaV3_3G023140, CsaV3_1G036140, CsaV3_1G005520, CsaV3_5G030620, CsaV3_1G011030, CsaV3_3G008300, CsaV3_6G004100, CsaV3_2G010990, CsaV3_3G008960, CsaV3_2G014360, CsaV3_3G034950, CsaV3_1G043180, CsaV3_2G031620, CsaV3_5G039460, CsaV3_6G034410, CsaV3_2G007910, CsaV3_4G032200, CsaV3_6G031140, CsaV3_6G013390, CsaV3_5G023210, CsaV3_2G025990, CsaV3_7G027200, CsaV3_2G001130, CsaV3_4G000400, CsaV3_2G031390,
CsaV3_3G048940, CsaV3_3G032490, CsaV3_5G038090, CsaV3_1G041100, CsaV3_6G044020, CsaV3_5G000970, CsaV3_2G012750, CsaV3_3G000540, CsaV3_3G033840, CsaV3_6G021810, CsaV3_5G002370, CsaV3_1G013060, CsaV3_3G017340, CsaV3_5G013610, CsaV3_4G029180, CsaV3_3G017780, CsaV3_4G033700, CsaV3_4G005420, CsaV3_6G003820, CsaV3_4G027690, CsaV3_6G050110, CsaV3_7G021390, CsaV3_3G014860, CsaV3_2G015050, CsaV3_1G017240,
CsaV3_3G038010, CsaV3_6G016940, CsaV3_1G042670, CsaV3_4G013480, CsaV3_3G008560, CsaV3_6G021590, CsaV3_1G032130, CsaV3_5G008440, CsaV3_3G040480, CsaV3_1G000970, CsaV3_5G005740, CsaV3_7G031110, CsaV3_6G015220, CsaV3_4G027070, CsaV3_5G002220, CsaV3_5G036070, CsaV3_6G037270, CsaV3_5G030640, CsaV3_3G019900, CsaV3_5G040290, CsaV3_6G007200, CsaV3_3G048290, CsaV3_4G027170, CsaV3_7G028540, CsaV3_6G003900,
CsaV3_5G017520, CsaV3_6G021310, CsaV3_3G004200, CsaV3_5G036660, CsaV3_5G030810, CsaV3_3G005390, CsaV3_4G017600, CsaV3_2G035660, CsaV3_6G000990, CsaV3_5G025490, CsaV3_3G035730, CsaV3_3G008330, CsaV3_3G030130, CsaV3_1G000230, CsaV3_1G009260, CsaV3_5G006740, CsaV3_6G005840, CsaV3_3G002390, CsaV3_1G009650, CsaV3_4G037520, CsaV3_3G008830, CsaV3_2G010310, CsaV3_4G033370, CsaV3_3G031050, CsaV3_3G007480,
CsaV3_7G001330, CsaV3_5G031630, CsaV3_6G041270, CsaV3_7G021230, CsaV3_1G012850, CsaV3_3G022510, CsaV3_5G037460, CsaV3_3G038710, CsaV3_7G027590, CsaV3_5G038420, CsaV3_2G028400, CsaV3_3G031070, CsaV3_4G033770, CsaV3_7G024060, CsaV3_6G041880, CsaV3_2G034930, CsaV3_6G044040, CsaV3_5G033690, CsaV3_2G005080, CsaV3_3G000620, CsaV3_3G013720

Deconjugation (55):
CsaV3_1G009140, CsaV3_1G009310, CsaV3_1G013030, CsaV3_1G015050, CsaV3_2G003240, CsaV3_2G007460, CsaV3_2G017830, CsaV3_2G030290, CsaV3_2G030350, CsaV3_2G031440, CsaV3_2G031540, CsaV3_3G002450, CsaV3_3G009220, CsaV3_3G010910, CsaV3_3G020100, CsaV3_3G029920, CsaV3_3G034200, CsaV3_3G035880, CsaV3_3G038160, CsaV3_3G038420, CsaV3_3G039090, CsaV3_3G045000, CsaV3_3G047940, CsaV3_4G002250, CsaV3_4G007730,
CsaV3_4G008890, CsaV3_4G017290, CsaV3_4G023170, CsaV3_4G023260, CsaV3_4G032270, CsaV3_4G036280, CsaV3_4G036430, CsaV3_5G001580, CsaV3_5G006240, CsaV3_5G030440, CsaV3_5G031600, CsaV3_5G035670, CsaV3_5G036120, CsaV3_5G040570, CsaV3_6G001150, CsaV3_6G008580, CsaV3_6G014120, CsaV3_6G021480, CsaV3_6G022290, CsaV3_6G037290, CsaV3_6G038640, CsaV3_6G039810, CsaV3_6G043380, CsaV3_7G006900, CsaV3_7G021250,
CsaV3_7G021800, CsaV3_7G025890, CsaV3_7G028820, CsaV3_7G034900, CsaV3_UNG234370

Membrane-associated degradation (31):
CsaV3_1G001310, CsaV3_1G007190, CsaV3_1G028340, CsaV3_1G031840, CsaV3_1G033990, CsaV3_1G039940, CsaV3_1G046080, CsaV3_2G004220, CsaV3_2G004570, CsaV3_2G015300, CsaV3_3G000340, CsaV3_3G032680, CsaV3_3G035900, CsaV3_3G041070, CsaV3_3G041900, CsaV3_4G002250, CsaV3_4G004150, CsaV3_4G030490, CsaV3_5G000130, CsaV3_5G001770, CsaV3_5G004410, CsaV3_5G033370, CsaV3_5G034230, CsaV3_6G001200, CsaV3_6G039850,
CsaV3_6G049120, CsaV3_7G000420, CsaV3_7G001800, CsaV3_7G010210, CsaV3_7G021370, CsaV3_7G028540

26S (42):
CsaV3_2G009110, CsaV3_6G032330, CsaV3_3G000720, CsaV3_7G031810, CsaV3_2G017820, CsaV3_1G029620, CsaV3_2G008010, CsaV3_7G025230, CsaV3_7G003090, CsaV3_2G031230, CsaV3_2G011480, CsaV3_7G001120, CsaV3_3G000690, CsaV3_3G028620, CsaV3_3G013100, CsaV3_6G016920, CsaV3_2G029040, CsaV3_3G009670, CsaV3_5G037190, CsaV3_6G047270, CsaV3_2G002590, CsaV3_6G047290, CsaV3_4G034160, CsaV3_1G038720, CsaV3_4G031710,
CsaV3_1G046270, CsaV3_6G034220, CsaV3_2G006720, CsaV3_6G006240, CsaV3_1G009320, CsaV3_6G013170, CsaV3_5G030400, CsaV3_2G028900, CsaV3_3G034050, CsaV3_4G006830, CsaV3_4G025590, CsaV3_3G001250, CsaV3_4G025500, CsaV3_4G032560, CsaV3_7G034340, CsaV3_6G021700, CsaV3_2G029050

MapMan bin: Protein homeostasis > ubiquitin-proteasome system
Identifier: 19.2
Parent bin: Protein homeostasis
Child terms with annotated genes: Protein homeostasis > ubiquitin-proteasome system > N-degron pathways (26); Protein homeostasis > ubiquitin-proteasome system > ubiquitin-fold protein conjugation (346); Protein homeostasis > ubiquitin-proteasome system > ubiquitin-fold protein deconjugation (55); Protein homeostasis > ubiquitin-proteasome system > membrane-associated protein degradation (31); Protein homeostasis > ubiquitin-proteasome system > 26S proteasome (42)
